A KEGG organism pathway
Organism: Deferribacter desulfuricans (Prokaryotes > Bacteria > Deferribacterota > Deferribacter)
Genes are placed on KEGG's reference pathway by orthology. The organism may not use every step.

Reaction sequence 1 (genes listed for only part of it):
1. D-Glyceraldehyde 3-phosphate + Pyruvate <=> 1-Deoxy-D-xylulose 5-phosphate. Pyruvate + D-Glyceraldehyde 3-phosphate <=> 1-Deoxy-D-xylulose 5-phosphate + CO2 (R05636, EC 2.2.1.7). Catalysed by 1-deoxy-D-xylulose-5-phosphate synthase: dxs (DEFDS_0944).
2. 1-Deoxy-D-xylulose 5-phosphate => 2-C-Methyl-D-erythritol 4-phosphate. 2-C-Methyl-D-erythritol 4-phosphate + NADP+ <=> 1-Deoxy-D-xylulose 5-phosphate + NADPH + H+ (R05688, EC 1.1.1.267). Catalysed by 1-deoxy-D-xylulose-5-phosphate reductoisomerase: DEFDS_0123.
3. 2-C-Methyl-D-erythritol 4-phosphate => 4-(Cytidine 5'-diphospho)-2-C-methyl-D-erythritol. 2-C-Methyl-D-erythritol 4-phosphate + CTP <=> 4-(Cytidine 5'-diphospho)-2-C-methyl-D-erythritol + Diphosphate (R05633, EC 2.7.7.60). Catalysed by 2-C-methyl-D-erythritol 4-phosphate cytidylyltransferase: ispD (DEFDS_1001).
4. 4-(Cytidine 5'-diphospho)-2-C-methyl-D-erythritol => 2-Phospho-4-(cytidine 5'-diphospho)-2-C-methyl-D-erythritol. 4-(Cytidine 5'-diphospho)-2-C-methyl-D-erythritol + ATP <=> 2-Phospho-4-(cytidine 5'-diphospho)-2-C-methyl-D-erythritol + ADP (R05634, EC 2.7.1.148). Catalysed by 4-diphosphocytidyl-2-C-methyl-D-erythritol kinase: ispE (DEFDS_0460).
5. 2-Phospho-4-(cytidine 5'-diphospho)-2-C-methyl-D-erythritol => 2-C-Methyl-D-erythritol 2,4-cyclodiphosphate. 2-Phospho-4-(cytidine 5'-diphospho)-2-C-methyl-D-erythritol <=> 2-C-Methyl-D-erythritol 2,4-cyclodiphosphate + CMP (R05637, EC 4.6.1.12). Catalysed by 2-C-methyl-D-erythritol 2,4-cyclodiphosphate synthase: ispF (DEFDS_1652).
6. 2-C-Methyl-D-erythritol 2,4-cyclodiphosphate => 1-Hydroxy-2-methyl-2-butenyl 4-diphosphate. 2-C-Methyl-D-erythritol 2,4-cyclodiphosphate + 2 Reduced ferredoxin <=> 1-Hydroxy-2-methyl-2-butenyl 4-diphosphate + H2O + 2 Oxidized ferredoxin (R08689, EC 1.17.7.1). Catalysed by (E)-4-hydroxy-3-methylbut-2-enyl-diphosphate synthase: ispG (DEFDS_1800). Alternatively: 1-Hydroxy-2-methyl-2-butenyl 4-diphosphate + H2O + Oxidized flavodoxin <=> 2-C-Methyl-D-erythritol 2,4-cyclodiphosphate + Reduced flavodoxin (R10859, EC 1.17.7.3). Catalysed by (E)-4-hydroxy-3-methylbut-2-enyl-diphosphate synthase: ispG.
7. 1-Hydroxy-2-methyl-2-butenyl 4-diphosphate => Isopentenyl diphosphate. 1-Hydroxy-2-methyl-2-butenyl 4-diphosphate + 2 Reduced ferredoxin + 2 H+ <=> Isopentenyl diphosphate + 2 Oxidized ferredoxin + H2O (R05884, EC 1.17.7.4). Catalysed by 4-hydroxy-3-methylbut-2-en-1-yl diphosphate reductase: ispH (DEFDS_2096).
8. Isopentenyl diphosphate <=> Dimethylallyl diphosphate. Reaction R01123. No gene is listed for this step.

Reaction sequence 2:
1. Dimethylallyl diphosphate + Isopentenyl diphosphate => Geranyl diphosphate. Dimethylallyl diphosphate + Isopentenyl diphosphate <=> Diphosphate + Geranyl diphosphate (R01658, EC 2.5.1.1). Catalysed by geranylgeranyl diphosphate synthase, type II: DEFDS_0945.
2. Geranyl diphosphate + Isopentenyl diphosphate => trans,trans-Farnesyl diphosphate. Geranyl diphosphate + Isopentenyl diphosphate <=> Diphosphate + trans,trans-Farnesyl diphosphate (R02003, EC 2.5.1.10). Catalysed by geranylgeranyl diphosphate synthase, type II: DEFDS_0945.
3. trans,trans-Farnesyl diphosphate + Isopentenyl diphosphate => Geranylgeranyl diphosphate. trans,trans-Farnesyl diphosphate + Isopentenyl diphosphate <=> Diphosphate + Geranylgeranyl diphosphate (R02061, EC 2.5.1.29). Catalysed by geranylgeranyl diphosphate synthase, type II: DEFDS_0945.

Further reactions:
  Acetyl-CoA <=> Acetoacetyl-CoA. 2 Acetyl-CoA <=> CoA + Acetoacetyl-CoA (R00238, EC 2.3.1.9). Catalysed by acetyl-CoA C-acetyltransferase: DEFDS_1929, DEFDS_1837.
  trans-Anhydromevalonate 5-phosphate => Isopentenyl phosphate. trans-Anhydromevalonate 5-phosphate <=> Isopentenyl phosphate + CO2 (R12895, EC 4.1.1.126). Catalysed by flavin prenyltransferase: ubiX (DEFDS_0321).
  1-Hydroxy-2-methyl-2-butenyl 4-diphosphate => Dimethylallyl diphosphate. Dimethylallyl diphosphate + 2 Oxidized ferredoxin + H2O <=> 1-Hydroxy-2-methyl-2-butenyl 4-diphosphate + 2 Reduced ferredoxin + 2 H+ (R08210, EC 1.17.7.4). Catalysed by 4-hydroxy-3-methylbut-2-en-1-yl diphosphate reductase: ispH.
  trans,trans-Farnesyl diphosphate => di-trans,poly-cis-Undecaprenyl diphosphate. trans,trans-Farnesyl diphosphate + 8 Isopentenyl diphosphate <=> di-trans,poly-cis-Undecaprenyl diphosphate + 8 Diphosphate (R06447, EC 2.5.1.31). Catalysed by undecaprenyl diphosphate synthase: DEFDS_0121.
  trans,trans-Farnesyl diphosphate => all-trans-Octaprenyl diphosphate. trans,trans-Farnesyl diphosphate + 5 Isopentenyl diphosphate <=> all-trans-Octaprenyl diphosphate + 5 Diphosphate (R09248, EC 2.5.1.90). Catalysed by octaprenyl-diphosphate synthase: ispB (DEFDS_0648).
  S-Farnesyl protein => Protein C-terminal S-farnesyl-L-cysteine. S-Farnesyl protein + H2O <=> Protein C-terminal S-farnesyl-L-cysteine + Peptide (R09845, EC 3.4.24.84). Catalysed by STE24 endopeptidase: DEFDS_1961.

The pathway described above: Terpenoid backbone biosynthesis - Deferribacter desulfuricans
KEGG pathway ddf00900
Class: Metabolism > Metabolism of terpenoids and polyketides
